# Photosynthesis > photophosphorylation > photosystem II > assembly > HCF244-OHP assembly factor complex > component OHP2

Organism: Medicago truncatula
Source: MapMan bin assignment (PLAZA 5.0)

Genes assigned to this bin (1):
- Medtr1g098280

Identifier: 1.1.1.3.7.3
Parent bin: Photosynthesis > photophosphorylation > photosystem II > assembly > HCF244-OHP assembly factor complex
